Pathway: Pentose phosphate pathway - Candidatus Megaera endosymbiont of Mesostigma viride
KEGG pathway menm00030
Organism: Candidatus Megaera endosymbiont of Mesostigma viride (Prokaryotes > Bacteria > Alphaproteobacteria > Megaera)
Genes are placed on KEGG's reference pathway by orthology. The organism may not use every step.
Class: Metabolism > Carbohydrate metabolism

[Pentose phosphate pathway, non-oxidative phase, fructose-6P => ribose-5P (module M00007, complete in this genome)]
(1) D-Fructose 6-phosphate + D-Glyceraldehyde 3-phosphate <=> D-Erythrose 4-phosphate + D-Xylulose 5-phosphate (R01067, EC 2.2.1.1). Catalysed by transketolase: tkt (LF888_01360).
(2) D-Erythrose 4-phosphate + D-Fructose 6-phosphate <=> Sedoheptulose 7-phosphate + D-Glyceraldehyde 3-phosphate. Sedoheptulose 7-phosphate + D-Glyceraldehyde 3-phosphate <=> D-Erythrose 4-phosphate + D-Fructose 6-phosphate (R08575, EC 2.2.1.2). Catalysed by transaldolase: LF888_05045.
(3) Sedoheptulose 7-phosphate + D-Glyceraldehyde 3-phosphate <=> D-Ribose 5-phosphate + D-Xylulose 5-phosphate (R01641, EC 2.2.1.1). Catalysed by transketolase: tkt.
(4) D-Xylulose 5-phosphate <=> D-Ribulose 5-phosphate. D-Ribulose 5-phosphate <=> D-Xylulose 5-phosphate (R01529, EC 5.1.3.1). Catalysed by ribulose-phosphate 3-epimerase: rpe (LF888_01910).
(5) D-Ribulose 5-phosphate <=> D-Ribose 5-phosphate. D-Ribose 5-phosphate <=> D-Ribulose 5-phosphate (R01056, EC 5.3.1.6). Catalysed by ribose 5-phosphate isomerase B: rpiB (LF888_06035).

[Pentose phosphate pathway (Pentose phosphate cycle) (module M00004, partly present)]
(1) beta-D-Glucose 6-phosphate => D-Glucono-1,5-lactone 6-phosphate. Reaction R02736 or R10907. No gene is listed for this step.
(2) D-Glucono-1,5-lactone 6-phosphate => 6-Phospho-D-gluconate. Reaction R02035. No gene is listed for this step.
(3) 6-Phospho-D-gluconate => D-Ribulose 5-phosphate. Reaction R01528 or R10221. No gene is listed for this step.
(4) D-Ribulose 5-phosphate <=> D-Xylulose 5-phosphate. Reaction R01529 (rpe), as in step 4 of module M00007.
(5) From the product of step 3: D-Ribulose 5-phosphate <=> D-Ribose 5-phosphate. Reaction R01056 (rpiB), as in step 5 of module M00007.
(6) D-Ribose 5-phosphate + D-Xylulose 5-phosphate <=> Sedoheptulose 7-phosphate + D-Glyceraldehyde 3-phosphate. Reaction R01641 (tkt), as in step 3 of module M00007.
(7) Sedoheptulose 7-phosphate + D-Glyceraldehyde 3-phosphate <=> D-Erythrose 4-phosphate + D-Fructose 6-phosphate. Reaction R08575 (LF888_05045), as in step 2 of module M00007.
(8) D-Erythrose 4-phosphate + D-Xylulose 5-phosphate <=> D-Fructose 6-phosphate + D-Glyceraldehyde 3-phosphate. Reaction R01067 (tkt), as in step 1 of module M00007.
(9) D-Fructose 6-phosphate <=> alpha-D-Glucose 6-phosphate. alpha-D-Glucose 6-phosphate <=> D-Fructose 6-phosphate (R13199, EC 5.3.1.9). Catalysed by glucose-6-phosphate isomerase: LF888_04045.
(10) alpha-D-Glucose 6-phosphate <=> beta-D-Glucose 6-phosphate (R02739, EC 5.3.1.9). Catalysed by glucose-6-phosphate isomerase: LF888_04045.

[Further reactions]
* D-Ribose 5-phosphate <=> 5-Phospho-alpha-D-ribose 1-diphosphate. ATP + D-Ribose 5-phosphate <=> AMP + 5-Phospho-alpha-D-ribose 1-diphosphate (R01049, EC 2.7.6.1). Catalysed by ribose-phosphate pyrophosphokinase: LF888_05195.
* alpha-D-Glucose 6-phosphate <=> beta-D-Fructose 6-phosphate (R02740, EC 5.3.1.9). Catalysed by glucose-6-phosphate isomerase: LF888_04045.

[Modules complete in this genome]
* PRPP biosynthesis, ribose-5P => PRPP (M00005)
* Pentose phosphate pathway, non-oxidative phase, fructose-6P => ribose-5P (M00007)
